# DNA replication - Paraburkholderia sprentiae
KEGG pathway pspw03030
Organism: Paraburkholderia sprentiae (Prokaryotes > Bacteria > Betaproteobacteria > Paraburkholderia)
The steps and any description are KEGG's general ones. This genome's genes are matched to them by orthology.
Class: Genetic Information Processing > Replication and repair

Genes
- dnaQ (BJG93_01825): DNA polymerase III subunit epsilon [K02342; EC 2.7.7.7]
- BJG93_00875: DNA polymerase III subunit epsilon [K02342; EC 2.7.7.7]
- dnaE (BJG93_08315): DNA polymerase III subunit alpha [K02337; EC 2.7.7.7]
- BJG93_05855: DNA polymerase III subunit gamma/tau [K02343; EC 2.7.7.7]
- BJG93_05145: DNA polymerase III subunit delta' [K02341; EC 2.7.7.7]
- holA (BJG93_15440): DNA polymerase III subunit delta [K02340; EC 2.7.7.7]
- BJG93_09220: DNA polymerase III subunit chi [K02339; EC 2.7.7.7]
- dnaN (BJG93_12610): DNA polymerase III subunit beta [K02338; EC 2.7.7.7]
- BJG93_06050: replicative DNA helicase [K02314; EC 5.6.2.3]
- dnaG (BJG93_20675): DNA primase [K02316; EC 2.7.7.101]
- BJG93_33080: single-stranded DNA-binding protein [K03111]
- BJG93_10930: single-stranded DNA-binding protein [K03111]
- BJG93_27500: single-stranded DNA-binding protein [K03111]
- rnhA (BJG93_01830): ribonuclease HI [K03469; EC 3.1.26.4]
- rnhB (BJG93_03650): ribonuclease HII [K03470; EC 3.1.26.4]
- polA (BJG93_20740): DNA polymerase I [K02335; EC 2.7.7.7]
- ligA (BJG93_03555): NAD-dependent DNA ligase LigA [K01972; EC 6.5.1.2]
